MapMan bin: Protein biosynthesis > ribosome biogenesis > small ribosomal subunit (SSU) > SSU proteome > component RPS29
Species: Aegilops tauschii
Database: MapMan bin assignment (PLAZA 5.0)
Identifier: 17.1.3.1.31
Parent bin: Protein biosynthesis > ribosome biogenesis > small ribosomal subunit (SSU) > SSU proteome

Genes assigned to this bin (2):
- AET5Gv20273600
- AET5Gv20937900
